A KEGG organism pathway
Organism: Neobacillus mesonae (Prokaryotes > Bacteria > Bacilli > Neobacillus)
Genes are placed on KEGG's reference pathway by orthology. The organism may not use every step.

Reactions
  3-Oxo-OPC8-CoA => OPC6-CoA. OPC6-CoA + Acetyl-CoA <=> CoA + 3-Oxo-OPC8-CoA (R07891, EC 2.3.1.16). Catalysed by acetyl-CoA acyltransferase: CHR53_05830, CHR53_22810.
  3-Oxo-OPC6-CoA => OPC4-CoA. OPC4-CoA + Acetyl-CoA <=> CoA + 3-Oxo-OPC6-CoA (R07895, EC 2.3.1.16). Catalysed by acetyl-CoA acyltransferase: CHR53_05830, CHR53_22810.
  3-Oxo-OPC4-CoA => (+)-7-Isojasmonic acid CoA. (+)-7-Isojasmonic acid CoA + Acetyl-CoA <=> CoA + 3-Oxo-OPC4-CoA (R07899, EC 2.3.1.16). Catalysed by acetyl-CoA acyltransferase: CHR53_05830, CHR53_22810.

This pathway is alpha-Linolenic acid metabolism - Neobacillus mesonae.
KEGG pathway nmk00592
Class: Metabolism > Lipid metabolism
